One subsystem of EMBL GEMs Streptomyces phaeochromogenes NRRL B 1248, a genome-scale metabolic model of Streptomyces phaeochromogenes NRRL B 1248: 8 reactions and 2 genes.
The model file names no subsystems; reactions are grouped by the subsystem or pathway that their identifiers have in BiGG, VMH, KEGG or MetaCyc, so a group may be only a fragment of its pathway.

reaction | equation | compartment | EC | gene rule | PMID
FMN dependent monooxygenase  ethanesulfonate | O2 + Ethanesulfonate + Flavin mononucleotide reduced => Acetaldehyde + FMN + H+ + H2O + Sulfite | cytosol | - | WP_055615272.1 | -
Sulfite reductase  NADPH2 | 4 H+ + 3 NADPH + Sulfite => 3 H2O + Hydrogen sulfide + 3 NADP+ | cytosol | 1.8.1.2 | WP_055617322.1 | -
FmnRD dependent monooxygenase  methanesulfonate | Methanesulfonate + O2 + Flavin mononucleotide reduced => Formaldehyde + FMN + H+ + H2O + Sulfite | cytosol | - | WP_055615272.1 | -
FMN dependent monooxygenase  butanesulfonate | O2 + Butanesulfonate + Flavin mononucleotide reduced => Butanal + FMN + H+ + H2O + Sulfite | cytosol | - | WP_055615272.1 | -
FMN dependent monooxygenase  hexanesulfonate | O2 + Flavin mononucleotide reduced + Hexanesulfonate => FMN + H+ + H2O + Sulfite + Hexanal | cytosol | - | WP_055615272.1 | -
FMN dependent monooxygenase  taurine | O2 + Taurine + Flavin mononucleotide reduced => FMN + H+ + H2O + Sulfite + Aminoacetaldehyde | cytosol | - | WP_055615272.1 | -
FMN dependent monooxygenase  sulfoacetate | O2 + Flavin mononucleotide reduced + Sulfoacetate => FMN + Glyoxylate + H+ + H2O + Sulfite | cytosol | - | WP_055615272.1 | -
FMN dependent monooxygenase  isethionate | O2 + Flavin mononucleotide reduced + Isethionate => FMN + Glycolaldehyde + H+ + H2O + Sulfite | cytosol | - | WP_055615272.1 | -

Subsystem: Phosphate and sulfur